Gluconeogenesis in Paradesulfovibrio bizertensis SY-1

Genome GCF_021391355.1 (Thermodesulfobacteriota); 3 of 6 orthologous groups present.

- PpsA, Phosphoenolpyruvate synthase/pyruvate phosphate dikinase (COG0574; EC 2.7.9.1;EC 2.7.9.2): LWC08_RS00005 (WP_233813836.1, 210 aa), LWC08_RS04030 (WP_233814670.1, 825 aa), LWC08_RS05025 (WP_078684673.1, 1198 aa), LWC08_RS06685 (WP_233815147.1, 879 aa), LWC08_RS12890 (WP_233813480.1, 831 aa), LWC08_RS14895 (WP_233813789.1, 584 aa), LWC08_RS15460 (WP_250648092.1, 215 aa)
- Fbp, Fructose-1,6-bisphosphatase (COG0158; EC 3.1.3.11): LWC08_RS04935 (WP_078684689.1, 341 aa)
- SuhB, Archaeal fructose-1,6-bisphosphatase (COG0483; EC 3.1.3.11): LWC08_RS04430 (WP_078684781.1, 264 aa)
Not found in this genome: PckA (COG1866), PckG (COG1274), FbpC (COG3855)
